One subsystem of Gut microbiome atlas model msp_0366, a genome-scale metabolic model of unclassified Caecibacter (metagenomic species pangenome msp_0366): 10 reactions.
The model file names no subsystems; reactions are grouped by the subsystem or pathway that their identifiers have in BiGG, VMH, KEGG or MetaCyc, so a group may be only a fragment of its pathway.

1. L-Leucine:2-oxoglutarate aminotransferase, EC 2.6.1.42, 2.6.1.6, 2.6.1.67
   2-Oxoglutarate + L-Leucine <-> L-Glutamate + 4MOP  (cytosol)

2. L-Valine:2-oxoglutarate aminotransferase, EC 2.6.1.42, 2.6.1.6
   2-Oxoglutarate + L-Valine <-> L-Glutamate + 3-Methyl-2-oxobutanoate  (cytosol)

3. L-Isoleucine:2-oxoglutarate aminotransferase, EC 2.6.1.42
   2-Oxoglutarate + L-Isoleucine <-> L-Glutamate + 3MOP  (cytosol)

4. (S)-3-methyl-2-oxopentanoate:ferredoxin oxidoreductase(decarboxylating, EC 1.2.7.7
   CoA + 3MOP + 2 Oxidizedferredoxin <-> CO2 + H+ + 2-Methylbutyryl-CoA + 2 Reducedferredoxin  (cytosol)

5. 3-methyl-2-oxobutanoate:ferredoxin oxidoreductase(decarboxylating, EC 1.2.7.7
   CoA + 3-Methyl-2-oxobutanoate + 2 Oxidizedferredoxin <-> CO2 + H+ + Isobutyryl-CoA + 2 Reducedferredoxin  (cytosol)

6. 4-methyl-2-oxopentanoate:ferredoxin oxidoreductase (decarboxylating, EC 1.2.7.7
   CoA + 4MOP + 2 Oxidizedferredoxin <-> CO2 + H+ + Isovaleryl-CoA + 2 Reducedferredoxin  (cytosol)

7. Propanoyl-CoA:carbon-dioxide ligase (ADP-forming), EC 6.4.1.3
   ATP + Propionyl-CoA + H2CO3 -> ADP + Phosphate + H+ + D-methylmalonyl-CoA  (cytosol)

8. (S)-3-Hydroxy-3-methylglutaryl-CoA hydro-lyase, EC 4.2.1.18
   HMG-CoA <-> H2O + 3-Methylglutaconyl-CoA  (cytosol)

9. (S)-Methylmalonate semialdehyde:NAD+ oxidoreductase, EC 1.2.1.3
   H2O + NAD + 3-Oxo-2-methylpropanoate -> NADH + 2 H+ + Methylmalonate  (cytosol)

10. 3-Methylbutanoyl-CoA:(acceptor) 2,3-oxidoreductase, EC 1.3.99.3, 1.3.99.10
   FADH2 + Dimethylacryloyl-CoA -> FAD + Isovaleryl-CoA  (cytosol)

Subsystem: Valine, leucine and isoleucine degradation